Pathway: Inflammatory bowel disease - Galeopterus variegatus (Sunda flying lemur)
KEGG pathway gvr05321
Organism: Galeopterus variegatus (Sunda flying lemur) (Eukaryotes > Animals > Mammals > Dermoptera)
Projected from a reference pathway through KEGG orthologs, so not all of it need apply to this organism.
Class: Human Diseases > Immune disease

[Interactions and regulation (reference wiring, genes placed by orthology)]
  TLR5 activates NFKB1/RELA.
  NFKB1/RELA induces expression of TNF.
  TLR4 activates NFKB1/RELA.
  103605815 [IFNG]/103609732 [IFNG] activates IFNGR1/IFNGR2.
  IFNGR1/IFNGR2 activates STAT1.
  STAT1 induces expression of TBX21.
  TBX21 inhibits and induces expression of IL4 and IL5.
  TBX21 induces expression of 103592008 [IL12RB2].
  103592008 [IL12RB2] activates STAT4.
  103592008 [IL12RB2] indirectly induces expression of IL18RAP/103609806 [IL18R1]/103608828 [IL18RAP].
  STAT4 induces expression of IL2.
  IL18RAP/103609806 [IL18R1]/103608828 [IL18RAP] indirectly activates JUN and NFKB1/RELA.
  JUN induces expression of 103605815 [IFNG]/103609732 [IFNG].
  NFKB1/RELA induces expression of 103605815 [IFNG]/103609732 [IFNG].
  IL18 activates IL18RAP/103609806 [IL18R1]/103608828 [IL18RAP].
  NFKB1/RELA induces expression of IL12A/IL12B.
  IL12A/IL12B activates 103592008 [IL12RB2] and IL12RB1.
  IL12RB1 activates STAT4.
  IL12RB1 indirectly induces expression of IL18RAP/103609806 [IL18R1]/103608828 [IL18RAP].
  103581584 [MHC2] group (103581584 [MHC2], 103582505 [MHC2], 103582509 [MHC2], 103582925 [MHC2], 103583986 [MHC2], 103584069 [MHC2], 103597932 [MHC2], 103597933 [MHC2], 103602253 [MHC2], 103602254 [MHC2], 103602258 [MHC2], 103602259 [MHC2], 103602260 [MHC2], 103608747 [MHC2], 103610538 [MHC2]) activates 103582933 [TRAV]/103604227 [TRAV]/103605353 [TRBV].
  TGFB2 group (TGFB2, TGFB3, 103599185 [TGFB1], 103599191 [TGFB1]) indirectly activates SMAD2/SMAD3.
  IL6 indirectly activates 103595356 [STAT3].
  103595356 [STAT3] induces expression of IL21.
  IL21 activates IL21R.
  IL21R activates 103595356 [STAT3].
  103595356 [STAT3] indirectly activates IL23R.
  IL23R activates 103595356 [STAT3].
  103595356 [STAT3] induces expression of RORC and RORA.
  RORA induces expression of IL17A/IL17F and IL22.
  RORC induces expression of IL17A/IL17F and IL22.
  FOXP3 inhibits RORC.
  IL23A activates IL23R and IL12RB1.
  IL12RB1 activates 103595356 [STAT3].
  IL4 activates IL4R and IL2RG.
  IL2RG activates STAT6.
  STAT6 induces expression of GATA3 and IL10.
  GATA3 indirectly induces expression of IL4.
  GATA3 induces expression of IL5 and IL13.
  GATA3 indirectly inhibits 103605815 [IFNG]/103609732 [IFNG].
  IL4R activates STAT6.
  MAF induces expression of IL4.
  NFATC1 induces expression of IL4.
  TGFB2 group indirectly activates FOXP3.

[Genes]
  NFKB1 (103597025): nuclear factor NF-kappa-B p105 subunit [K02580]
  TNF (103592383): tumor necrosis factor [K03156]
  IL1A (103595826): interleukin-1 alpha [K04383]
  NFATC1 (103585050): nuclear factor of activated T-cells, cytoplasmic 1 [K04446]
  JUN (103592390): transcription factor AP-1 [K04448]
  SMAD2 (103595293): mothers against decapentaplegic homolog 2 [K04500]
  IL1B (103595825): interleukin-1 beta [K04519]
  103605815: interferon gamma [K04687]
  103609732: interferon gamma [K04687]
  103595356: signal transducer and activator of transcription 3 [K04692]
  RELA (103595334): transcription factor p65 [K04735]
  IL12RB1 (103593685): LOW QUALITY PROTEIN: interleukin-12 receptor subunit beta-1 [K05063]
  103592008: interleukin 12 receptor beta-2 [K05064]
  IL23R (103600737): interleukin-23 receptor [K05065]
  IL2RG (103586318): cytokine receptor common subunit gamma [K05070]
  IL4R (103585606): interleukin-4 receptor subunit alpha [K05071]
  IL21R (103585611): interleukin-21 receptor [K05075]
  IFNGR1 (103591435): interferon gamma receptor 1 [K05132]
  IFNGR2 (103585995): interferon gamma receptor 2 [K05133]
  103609806: interleukin 18 receptor 1 [K05173]
  IL18RAP (103607618): interleukin-18 receptor accessory protein [K05174]
  103608828: interleukin 18 receptor accessory protein [K05174]
  IL6 (103585928): interleukin-6 [K05405]
  IL12A (103605130): LOW QUALITY PROTEIN: interleukin-12 subunit alpha [K05406]
  IL12B (103607235): interleukin-12 subunit beta [K05425]
  IL23A (103594015): interleukin-23 subunit alpha [K05426]
  IL5 (103589615): interleukin-5 isoform X1 [K05428]
  IL2 (103593609): interleukin-2 [K05429]
  IL4 (103589624): interleukin-4 [K05430]
  IL21 (103605901): interleukin-21 [K05434]
  IL13 (103589625): interleukin-13 [K05435]
  IL10 (103600438): interleukin-10 [K05443]
  IL22 (103604289): interleukin-22 [K05445]
  IL18 (103596331): interleukin-18 isoform X1 [K05482]
  IL17A (103605142): interleukin-17A [K05489]
  IL17F (103605143): interleukin-17F [K05494]
  103581584: HLA class II histocompatibility antigen, DRB1-10 beta chain-like [K06752]
  103582505: HLA class II histocompatibility antigen, DRB1-9 beta chain-like [K06752]
  103582509: HLA class II histocompatibility antigen, DRB1-10 beta chain-like [K06752]
  103582925: HLA class II histocompatibility antigen, DRB1-4 beta chain-like [K06752]
  103583986: HLA class II histocompatibility antigen, DRB1-10 beta chain-like [K06752]
  103584069: HLA class II histocompatibility antigen, DRB1-10 beta chain-like [K06752]
  103597932: HLA class II histocompatibility antigen, DP alpha 1 chain-like [K06752]
  103597933: HLA class II histocompatibility antigen, DP beta 1 chain [K06752]
  103602253: HLA class II histocompatibility antigen, DM beta chain [K06752]
  103602254: HLA class II histocompatibility antigen, DM alpha chain [K06752]
  103602258: HLA class II histocompatibility antigen, DO alpha chain [K06752]
  103602259: HLA class II histocompatibility antigen, DP alpha 1 chain-like isoform X1 [K06752]
  103602260: HLA class II histocompatibility antigen, DP beta 1 chain-like [K06752]
  103608747: HLA class II histocompatibility antigen, DO beta chain [K06752]
  103610538: mamu class II histocompatibility antigen, DR alpha chain [K06752]
  RORA (103596674): nuclear receptor ROR-alpha [K08532]
  RORC (103592423): nuclear receptor ROR-gamma isoform X1 [K08534]
  MAF (103589137): transcription factor Maf [K09035]
  TLR4 (103602848): toll-like receptor 4 isoform X1 [K10160]
  FOXP3 (103602698): forkhead box protein P3 isoform X1 [K10163]
  103608208: nucleotide-binding oligomerization domain-containing protein 2 [K10165]
  TBX21 (103589105): T-box transcription factor TBX21 [K10166]
  TLR5 (103597202): toll-like receptor 5 [K10168]
  103582933: T cell receptor alpha chain V region [K10784]
  103604227: T cell receptor alpha chain V region [K10784]
  103605353: T-cell receptor beta chain V region [K10785]
  STAT1 (103588074): signal transducer and activator of transcription 1-alpha/beta [K11220]
  STAT4 (103588073): signal transducer and activator of transcription 4 [K11222]
  STAT6 (103596102): signal transducer and activator of transcription 6 [K11225]
  103599185: transforming growth factor beta-1 [K13375]
  103599191: transforming growth factor beta-1 [K13375]
  TGFB2 (103604625): transforming growth factor beta-2 isoform X1 [K13376]
  TGFB3 (103585960): transforming growth factor beta-3 [K13377]
  GATA3 (103589374): trans-acting T-cell-specific transcription factor GATA-3 [K17895]
  SMAD3 (103590291): mothers against decapentaplegic homolog 3 isoform X1 [K23605]
